MapMan bin: Vesicle trafficking > ER export trafficking > vesicle tethering
Species: Cenchrus purpureus
Database: MapMan bin assignment (PLAZA 5.0)
Identifier: 22.1.3
Parent bin: Vesicle trafficking > ER export trafficking
Child terms with annotated genes: Vesicle trafficking > ER export trafficking > vesicle tethering > TRAPP-I tethering complex (23)

Vesicle trafficking > ER export trafficking > vesicle tethering > TRAPP-I tethering complex (23):
- GWHGAORA003370
- GWHGAORA004295
- GWHGAORA004307
- GWHGAORA006109
- GWHGAORA006131
- GWHGAORA017323
- GWHGAORA017362
- GWHGAORA022361
- GWHGAORA023019
- GWHGAORA024430
- GWHGAORA024439
- GWHGAORA034246
- GWHGAORA034288
- GWHGAORA038330
- GWHGAORA039212
- GWHGAORA040700
- GWHGAORA040706
- GWHGAORA049745
- GWHGAORA053578
- GWHGAORA053599
- GWHGAORA059809
- GWHGAORA061656
- GWHGAORA062236
